Molybdopterin biosynthesis in Actinomyces weissii

Class: Cofactor biosynthesis. Proteins placed by automatic annotation (unreviewed entries).

Member: molybdopterin molybdotransferase (EC 2.10.1.1). Genes: JG540_09040 (A0A7T7S1Z8)
  adenylyl-molybdopterin + molybdate = Mo-molybdopterin + AMP + H(+) [RHEA:35047]
